Tricarboxylic acid cycle in Pseudidiomarina tainanensis

Class: Carbohydrate metabolism. Proteins placed by automatic annotation (unreviewed entries).

Sub-pathway: isocitrate from oxaloacetate
Step 1 of 2: citrate synthase (unknown stereospecificity) (EC 2.3.3.16); citrate (Si)-synthase (EC 2.3.3.1). Genes: SAMN04488070_0250 (A0A1I6G762), DET45_103143 (A0A317QA08)
  oxaloacetate + acetyl-CoA + H2O = citrate + CoA + H(+) [RHEA:16845]
Step 1 of 2: citrate synthase (unknown stereospecificity) (EC 2.3.3.16); citrate (Si)-synthase (EC 2.3.3.1); 2-methylcitrate synthase (EC 2.3.3.5). Genes: SAMN04488070_0316 (A0A1I6G910), DET45_10377 (A0A317QC78)
  oxaloacetate + acetyl-CoA + H2O = citrate + CoA + H(+) [RHEA:16845]
  propanoyl-CoA + oxaloacetate + H2O = (2S,3S)-2-methylcitrate + CoA + H(+) [RHEA:23780]
Step 2 of 2: aconitate hydratase (EC 4.2.1.3); 2-methylisocitrate dehydratase (EC 4.2.1.99). Genes: SAMN04488070_0222 (A0A1I6G6M2), SAMN04488070_1259 (A0A1I6GVK3), DET45_11852 (A0A317Q2V6), DET45_103178 (A0A317QBL4)
  citrate = D-threo-isocitrate [RHEA:10336]
  (2S,3R)-3-hydroxybutane-1,2,3-tricarboxylate = 2-methyl-cis-aconitate + H2O [RHEA:17941]

Sub-pathway: succinate from succinyl-CoA (ligase route)
Step 1 of 1: succinate--CoA ligase (ADP-forming) (EC 6.2.1.5); succinate--CoA ligase (GDP-forming) (EC 6.2.1.4). Genes: sucD (SAMN04488070_0258, A0A1I6G7E1), sucC (SAMN04488070_0257, A0A1I6G7E4), sucD (DET45_103135, A0A317QBX2), sucC (DET45_103136, A0A317QD87)
  succinate + ATP + CoA = succinyl-CoA + ADP + phosphate [RHEA:17661]
  GTP + succinate + CoA = succinyl-CoA + GDP + phosphate [RHEA:22120]

Sub-pathway: fumarate from succinate (eukaryal route)
Step 1 of 1: succinate dehydrogenase (EC 1.3.5.1). Genes: SAMN04488070_0253 (A0A1I6G7G9), DET45_103140 (A0A317QB81)
  a quinone + succinate = fumarate + a quinol [RHEA:40523]

Not placed at a step:
Other members. Genes: SAMN04488070_0252 (A0A1I6G784), DET45_103141 (A0A317QF23)
